AGORA2 Bacteroides thetaiotaomicron ERR2221264: Starch and sucrose metabolism
Organism: Bacteroides thetaiotaomicron ERR2221264
21 reactions and 19 genes.

- 8 H2O + starch, structure 1 (1,6-{7[1,4-Glc], 4[1,4-Glc]}) → 8 D-glucose + starch, structure 2 (1,6-{2[1,4-Glc], [1,4-Glc]}) in the periplasm. Alpha-Amylase, Extracellular (Strch1 -> Strch2), periplasmatic, no gene assigned.
- H2O + starch, structure 2 (1,6-{2[1,4-Glc], [1,4-Glc]}) → D-glucose + Maltose in the periplasm. Oligo-1, 6-Glucosidase (Strch2 ->Strch3), Extracellular, periplasmatic, no gene assigned.
- glycogen, structure 2 (glycogenin-1,6-{7[1,4-Glc], 4[1,4-Glc]}) + 8 H2O → 8 D-glucose + glycogen, structure 4 (glycogenin-1,6-{2[1,4-Glc], [1,4-Glc]}) in the periplasm. Alpha-Amylase, Extracellular (Glygn2 -> Glygn4), periplasmatic, no gene assigned.
- glycogen, structure 4 (glycogenin-1,6-{2[1,4-Glc], [1,4-Glc]}) + H2O → D-glucose + glycogen, structure 5 (glycogenin-2[1,4-Glc]) in the periplasm. Oligo-1, 6-Glucosidase (Glygn4 -> Glygn5), Extracellular, periplasmatic, no gene assigned.
- glycogen, structure 5 (glycogenin-2[1,4-Glc]) + H2O → Tyr-194 of apo-glycogenin protein (primer for glycogen synthesis) + Maltose in the periplasm. Glucoamylase, Extracellular (Glygn5 -> Malt), periplasmatic, no gene assigned.
- Amylopectin, 900 repeat units + 299 H2O → 300 maltotriose in the periplasm. Amylopectin hydrolysis, periplasmatic, no gene assigned.
- amylose (n=300 repeat units, alpha-1,4-glc) + 199 H2O → 100 D-glucose + 100 Maltose in the periplasm. amylose hydrolysis by alpha-1,4-amylase, periplasmatic, no gene assigned.
- cellobiose + H2O → 2 D-glucose in the cytosol. 1,4-beta-D-Glucan glucohydrolase (EC 3.2.1.21), encoded by ERR2221264.contigs.RAST.CDS.1853 or ERR2221264.contigs.RAST.CDS.253 or ERR2221264.contigs.RAST.CDS.1075 or ERR2221264.contigs.RAST.CDS.1848 or ERR2221264.contigs.RAST.CDS.2636 or ERR2221264.contigs.RAST.CDS.4647 or ERR2221264.contigs.RAST.CDS.3777 or ERR2221264.contigs.RAST.CDS.3242.
- H2O + alpha-Methyl-D-glucoside ⇌ D-glucose + methanol in the cytosol. beta-glucosidase (methyl-alpha-D-glucoside) (EC 3.2.1.21), encoded by ERR2221264.contigs.RAST.CDS.1848 or ERR2221264.contigs.RAST.CDS.4647 or ERR2221264.contigs.RAST.CDS.2636 or ERR2221264.contigs.RAST.CDS.3777 or ERR2221264.contigs.RAST.CDS.3242 or ERR2221264.contigs.RAST.CDS.253 or ERR2221264.contigs.RAST.CDS.1075 or ERR2221264.contigs.RAST.CDS.1853.
- H2O + beta-Methylglucoside ⇌ D-glucose + methanol in the cytosol. beta-glucosidase (EC 3.2.1.21), encoded by ERR2221264.contigs.RAST.CDS.1848 or ERR2221264.contigs.RAST.CDS.2636 or ERR2221264.contigs.RAST.CDS.4647 or ERR2221264.contigs.RAST.CDS.3777 or ERR2221264.contigs.RAST.CDS.3242 or ERR2221264.contigs.RAST.CDS.1853 or ERR2221264.contigs.RAST.CDS.253 or ERR2221264.contigs.RAST.CDS.1075.
- Dextrin + 5 H2O → 6 D-glucose in the cytosol. Maltodextrin glucosidase (dextrin) (EC 3.2.1.20), no gene assigned.
- Glycogen + phosphate → D-Glucose 1-phosphate in the cytosol. glycogen phosphorylase, encoded by ERR2221264.contigs.RAST.CDS.2128.
- H2O + maltotriose → D-glucose + Maltose in the cytosol. Maltodextrin Glucosidase (Maltotriose) (EC 3.2.1.20), no gene assigned.
- Maltose + maltotriose → D-glucose + Maltotetraose in the cytosol. Amylomaltase (maltotriose) (EC 2.4.1.25), encoded by ERR2221264.contigs.RAST.CDS.4999.
- Maltose + Maltotetraose → D-glucose + maltopentaose in the cytosol. Amylomaltase (maltotetraose) (EC 2.4.1.25), encoded by ERR2221264.contigs.RAST.CDS.4999.
- Maltose + maltopentaose → D-glucose + Maltohexaose in the cytosol. Amylomaltase (maltopentaose) (EC 2.4.1.25), encoded by ERR2221264.contigs.RAST.CDS.4999.
- Maltose + Maltohexaose → D-glucose + maltoheptaose in the cytosol. Amylomaltase (maltohexaose) (EC 2.4.1.25), encoded by ERR2221264.contigs.RAST.CDS.4999.
- H2O + Maltose → 2 D-glucose in the cytosol. Alpha-Glucosidase (EC 3.2.1.20), encoded by (ERR2221264.contigs.RAST.CDS.2621 or ERR2221264.contigs.RAST.CDS.3109 or ERR2221264.contigs.RAST.CDS.5334 or ERR2221264.contigs.RAST.CDS.1291 or ERR2221264.contigs.RAST.CDS.1401) or (ERR2221264.contigs.RAST.CDS.5096 or ERR2221264.contigs.RAST.CDS.4408 or ERR2221264.contigs.RAST.CDS.4417).
- Acetyl-CoA + Maltose ⇌ Acetyl-maltose + CoA in the cytosol. maltose O-acetyltransferase (EC 2.3.1.79), encoded by ERR2221264.contigs.RAST.CDS.4131.
- 399 H2O + pullulan (n=1200 repeat units, alpha-1,4 and alph-1,6 bounds) → 400 maltotriose in the periplasm. pullulane hydrolysis by alpha-1,6 pullulanase and alpha-amylase, periplasmatic, no gene assigned.
- H2O + Trehalose → 2 D-glucose in the cytosol. Alpha, Alpha-Trehalase (EC 3.2.1.28), no gene assigned.